Lysine biosynthesis in Dyadobacter fermentans DSM 18053

Genome GCF_000023125.1 (Bacteroidota); 11 of 12 orthologous groups present.

- MetL1, Aspartate kinase (COG0527; EC 2.7.2.4): DFER_RS15605 (WP_015812610.1, 818 aa), DFER_RS18990 (WP_015813265.1, 452 aa)
- Asd, Aspartate-semialdehyde dehydrogenase (COG0136; EC 1.2.1.11): DFER_RS18520 (WP_015813181.1, 336 aa)
- DapA, 4-hydroxy-tetrahydrodipicolinate synthase (COG0329; EC 4.3.3.7): DFER_RS06275 (WP_015810774.1, 353 aa), DFER_RS14945 (WP_015812487.1, 313 aa), DFER_RS19830 (WP_015813433.1, 326 aa), DFER_RS21285 (WP_015813716.1, 310 aa), DFER_RS25470 (WP_015814553.1, 296 aa)
- DapB, 4-hydroxy-tetrahydrodipicolinate reductase (COG0289; EC 1.17.1.8): DFER_RS01025 (WP_012779828.1, 237 aa)
- DapD, Tetrahydrodipicolinate N-succinyltransferase (COG2171; EC 2.3.1.117): DFER_RS05145 (WP_015810548.1, 271 aa)
- AbgB, N-acetyldiaminopimelate deacetylase (COG1473; EC 3.5.1.47): DFER_RS13420 (WP_015812179.1, 449 aa), DFER_RS19110 (WP_015813289.1, 397 aa)
- DapF, Diaminopimelate epimerase (COG0253; EC 5.1.1.7): DFER_RS25360 (WP_015814532.1, 259 aa)
- LysA, Diaminopimelate decarboxylase (COG0019; EC 4.1.1.20): DFER_RS05685 (WP_015810656.1, 385 aa), DFER_RS14660 (WP_015812431.1, 409 aa)
- ARO8, 2-aminoadipate aminotransferase (COG1167; EC 2.6.1.39): DFER_RS03715 (WP_015810268.1, 472 aa), DFER_RS05840 (WP_015810687.1, 479 aa), DFER_RS05875 (WP_015810694.1, 489 aa), DFER_RS11005 (WP_015811709.1, 473 aa), DFER_RS16405 (WP_015812770.1, 494 aa)
- LysX, LysW-2-aminoadipate ligase (COG0189; EC 6.3.2.43): DFER_RS02155 (WP_012780054.1, 452 aa), DFER_RS12600 (WP_015812020.1, 289 aa), DFER_RS16210 (WP_015812731.1, 300 aa)
- Saccharopine reductase, EC 1.5.1.10 (COG1748): DFER_RS14270 (WP_262485307.1, 418 aa), DFER_RS25070 (WP_015814474.1, 354 aa)
Not found in this genome: Lys2b (COG3320)
